Nitrate reduction (denitrification) in Skermanella aerolata

Class: Nitrogen metabolism. Proteins placed by automatic annotation (unreviewed entries).

Sub-pathway: dinitrogen from nitrate
Step 4 of 4: nitrous-oxide reductase (EC 1.7.2.4). Genes: nosZ_1 (SAE02_32540, A0A512DRQ6), nosZ_2 (SAE02_59470, A0A512DZD3)
  N2 + 2 Fe(III)-[cytochrome c] + H2O = nitrous oxide + 2 Fe(II)-[cytochrome c] + 2 H(+) [RHEA:43108]
